Pathway: Carbon fixation in photosynthetic organisms - Acidimicrobium ferrooxidans
KEGG pathway afo00710
Organism: Acidimicrobium ferrooxidans (Prokaryotes > Bacteria > Actinomycetota > Acidimicrobium)
The steps and any description are KEGG's general ones. This genome's genes are matched to them by orthology.
Class: Metabolism > Energy metabolism

Reductive pentose phosphate cycle (Calvin cycle) (module M00165, complete in this genome)
1. CO2 + D-Ribulose 1,5-bisphosphate => 3-Phospho-D-glycerate. D-Ribulose 1,5-bisphosphate + CO2 + H2O <=> 2 3-Phospho-D-glycerate (R00024, EC 4.1.1.39). Catalysed by ribulose-bisphosphate carboxylase large chain: Afer_0119; ribulose-bisphosphate carboxylase small chain: Afer_0120.
2. 3-Phospho-D-glycerate => 3-Phospho-D-glyceroyl phosphate. ATP + 3-Phospho-D-glycerate <=> ADP + 3-Phospho-D-glyceroyl phosphate (R01512, EC 2.7.2.3). Catalysed by phosphoglycerate kinase: Afer_0850.
3. 3-Phospho-D-glyceroyl phosphate => D-Glyceraldehyde 3-phosphate. D-Glyceraldehyde 3-phosphate + Orthophosphate + NAD+ <=> 3-Phospho-D-glyceroyl phosphate + NADH + H+ (R01061, EC 1.2.1.12). Catalysed by glyceraldehyde 3-phosphate dehydrogenase (phosphorylating): Afer_0849.
4. D-Glyceraldehyde 3-phosphate <=> Glycerone phosphate (R01015, EC 5.3.1.1). Catalysed by triosephosphate isomerase (TIM): Afer_0851.
5. D-Glyceraldehyde 3-phosphate + Glycerone phosphate => D-Fructose 1,6-bisphosphate. D-Fructose 1,6-bisphosphate <=> Glycerone phosphate + D-Glyceraldehyde 3-phosphate (R01068, EC 4.1.2.13). Catalysed by fructose-bisphosphate aldolase, class I: Afer_0177; fructose-bisphosphate aldolase, class I: Afer_0895.
6. D-Fructose 1,6-bisphosphate => D-Fructose 6-phosphate. D-Fructose 1,6-bisphosphate + H2O <=> D-Fructose 6-phosphate + Orthophosphate (R00762, EC 3.1.3.11). Catalysed by fructose-1,6-bisphosphatase II: Afer_1792.
7. D-Fructose 6-phosphate + D-Glyceraldehyde 3-phosphate <=> D-Erythrose 4-phosphate + D-Xylulose 5-phosphate (R01067, EC 2.2.1.1). Catalysed by transketolase: Afer_0166.
8. D-Erythrose 4-phosphate + Glycerone phosphate => Sedoheptulose 1,7-bisphosphate. Sedoheptulose 1,7-bisphosphate <=> Glycerone phosphate + D-Erythrose 4-phosphate (R01829, EC 4.1.2.13). Catalysed by fructose-bisphosphate aldolase, class I: Afer_0177; fructose-bisphosphate aldolase, class I: Afer_0895.
9. From the product of step 7: D-Erythrose 4-phosphate + D-Fructose 6-phosphate => Sedoheptulose 7-phosphate + D-Glyceraldehyde 3-phosphate. Sedoheptulose 7-phosphate + D-Glyceraldehyde 3-phosphate <=> D-Erythrose 4-phosphate + D-Fructose 6-phosphate (R08575, EC 2.2.1.2). Catalysed by transaldolase: Afer_1009.
10. From the product of step 8: Sedoheptulose 1,7-bisphosphate => Sedoheptulose 7-phosphate. Reaction R01845. No gene is listed for this step.
11. Sedoheptulose 7-phosphate + D-Glyceraldehyde 3-phosphate <=> D-Ribose 5-phosphate + D-Xylulose 5-phosphate (R01641, EC 2.2.1.1). Catalysed by transketolase: Afer_0166.
12. D-Ribose 5-phosphate <=> D-Ribulose 5-phosphate (R01056, EC 5.3.1.6). Catalysed by ribose 5-phosphate isomerase B: Afer_1196.
13. From the product of step 11: D-Xylulose 5-phosphate => D-Ribulose 5-phosphate. D-Ribulose 5-phosphate <=> D-Xylulose 5-phosphate (R01529, EC 5.1.3.1). Catalysed by ribulose-phosphate 3-epimerase: Afer_0165.
14. D-Ribulose 5-phosphate => D-Ribulose 1,5-bisphosphate. ATP + D-Ribulose 5-phosphate <=> ADP + D-Ribulose 1,5-bisphosphate (R01523, EC 2.7.1.19). Catalysed by phosphoribulokinase: Afer_0167.

CAM (Crassulacean acid metabolism), dark (module M00168, complete in this genome)
1. Phosphoenolpyruvate + CO2 => Oxaloacetate. Orthophosphate + Oxaloacetate <=> H2O + Phosphoenolpyruvate + CO2 (R00345, EC 4.1.1.31). Catalysed by phosphoenolpyruvate carboxylase: Afer_0101.
2. Oxaloacetate => (S)-Malate. (S)-Malate + NAD+ <=> Oxaloacetate + NADH + H+ (R00342, EC 1.1.1.37). Catalysed by malate dehydrogenase: Afer_1880.

Further reactions
- Pyruvate => Phosphoenolpyruvate. ATP + Pyruvate + Orthophosphate <=> AMP + Phosphoenolpyruvate + Diphosphate (R00206, EC 2.7.9.1). Catalysed by pyruvate, orthophosphate dikinase: Afer_1262.

Compounds on the reference map, across all species
H2O; CO2; Pyruvate; Oxaloacetate; L-Alanine; L-Aspartate; Phosphoenolpyruvate; D-Fructose 6-phosphate; Glycerone phosphate; D-Ribose 5-phosphate; D-Glyceraldehyde 3-phosphate; (S)-Malate; 3-Phospho-D-glycerate; D-Ribulose 5-phosphate; D-Xylulose 5-phosphate; 3-Phospho-D-glyceroyl phosphate; D-Erythrose 4-phosphate; D-Fructose 1,6-bisphosphate; Sedoheptulose 1,7-bisphosphate; D-Ribulose 1,5-bisphosphate; Sedoheptulose 7-phosphate

Modules complete in this genome
- CAM (Crassulacean acid metabolism), dark (M00168)
- Reductive pentose phosphate cycle (Calvin cycle) (M00165)

Related pathways
- Glycolysis / Gluconeogenesis; Phenylalanine, tyrosine and tryptophan biosynthesis; Glyoxylate and dicarboxylate metabolism; Other carbon fixation pathways
